# Lactobacillus helsingborgensis IBH003

Carbohydrate-active enzymes of this genome, by CAZy family (locus or protein name [GenBank protein]).
Taxonomy ID: 1218494
Lineage: cellular organisms; Bacteria; Bacillati; Bacillota; Bacilli; Lactobacillales; Lactobacillaceae; Lactobacillus
Glycoside Hydrolases (GH) in 20 proteins; GlycosylTransferases (GT) in 16 proteins; Polysaccharide Lyases (PL) in 1 proteins; Carbohydrate Esterases (CE) in 2 proteins; Carbohydrate-Binding Modules (CBM) in 3 proteins

GH1
  LDX52_05505 [UZX30834.1]
  LDX52_08370 (AscB) [UZX31367.1]
  LDX52_07180 [UZX31140.1]
  LDX52_05275 [UZX30788.1]
  LDX52_02650 [UZX31959.1]
GH2
  LDX52_00215 [UZX31544.1]
GH4
  LDX52_01220 [UZX31726.1]
GH13
  LDX52_00305 (TreC) [UZX31562.1]
GH16
  LDX52_01200 [UZX31722.1]
GH25
  LDX52_02955 [UZX32015.1]
GH29
  LDX52_08595 [UZX31407.1]
GH31+CBM32
  LDX52_08320 [UZX31357.1]
GH32
  LDX52_01425 [UZX31764.1]
GH33
  LDX52_00345 [UZX31570.1]
GH51
  LDX52_00255 [UZX31552.1]
GH73
  LDX52_02795 [UZX31985.1]
  LDX52_07955 [UZX31287.1]
GH170
  LDX52_08585 [UZX31405.1]
  LDX52_07375 [UZX31179.1]
  LDX52_07380 [UZX31180.1]
GT2
  LDX52_01860 [UZX31845.1]
  LDX52_01055 [UZX31694.1]
GT4
  LDX52_02575 [UZX31944.1]
  LDX52_02290 [UZX31918.1]
  LDX52_02570 [UZX31943.1]
  LDX52_03555 [UZX32129.1]
GT8
  LDX52_05110 [UZX30758.1]
  LDX52_00765 [UZX31641.1]
  LDX52_00760 [UZX31640.1]
GT26
  LDX52_02285 [UZX31917.1]
GT28
  LDX52_04130 (MurG) [UZX32236.1]
GT32
  LDX52_02770 [UZX31982.1]
GT51
  LDX52_04660 [UZX30672.1]
  LDX52_06095 [UZX30947.1]
GT119
  LDX52_03990 [UZX32208.1]
  LDX52_04260 [UZX32260.1]
PL4
  LDX52_00235 [UZX31548.1]
CE9
  LDX52_08315 (NagA) [UZX31356.1]
CE12
  LDX52_00245 [UZX31550.1]
CBM50
  LDX52_09340 [UZX32482.1]
  LDX52_04435 [UZX32293.1]